Organism: Neophocaena asiaeorientalis asiaeorientalis. Proteins placed by automatic annotation (unreviewed entries).

Member: dihydropyrimidine dehydrogenase (NADP(+)) (EC 1.3.1.2). Genes: DPYD (A0A341BYB2)
  5,6-dihydrouracil + NADP(+) = uracil + NADPH + H(+) [RHEA:18093]
  5,6-dihydrothymine + NADP(+) = thymine + NADPH + H(+) [RHEA:58284]

Pathway: beta-alanine biosynthesis (amino-acid biosynthesis) in Neophocaena asiaeorientalis asiaeorientalis.
